Lipopolysaccharide Biosynthesis / Recycling in Rhodopirellula maiorica SM1
Subsystem of EMBL GEMs Rhodopirellula maiorica SM1, a genome-scale metabolic model of Rhodopirellula maiorica SM1. It holds 56 reactions and 22 genes.
The model file names no subsystems; reactions are grouped by the subsystem or pathway that their identifiers have in BiGG, VMH, KEGG or MetaCyc, so a group may be only a fragment of its pathway.

1. 3-deoxy -D-manno-octulosonic -acid 8-phosphate synthase, EC 2.5.1.55
   D-Arabinose 5-phosphate + H2O + Phosphoenolpyruvate => 3-Deoxy-D-manno-octulosonate 8-phosphate + Phosphate  (cytosol)
   Genes: WP_040766949.1

2. 3-deoxy-manno-octulosonate-8-phosphatase, EC 3.1.3.45
   H2O + 3-Deoxy-D-manno-octulosonate 8-phosphate => 3-Deoxy-D-manno-2-octulosonate + Phosphate  (cytosol)

3. 3-deoxy-manno-octulosonate cytidylyltransferase, EC 2.7.7.38
   CTP + 3-Deoxy-D-manno-2-octulosonate => CMP-3-deoxy-D-manno-octulosonate + Diphosphate  (cytosol)
   Genes: WP_008693441.1

4. 3-deoxy-D-manno-octulosonic acid transferase, EC 2.4.99.12
   CMP-3-deoxy-D-manno-octulosonate + 2,3,2'3'-Tetrakis(beta-hydroxymyristoyl)-D-glucosaminyl-1,6-beta-D-glucosamine 1,4'-bisphosphate => CMP + H+ + KDO-lipid IV(A)  (cytosol)
   Genes: WP_008709183.1

5. 3-deoxy-D-manno-octulosonic acid transferase, EC 2.4.99.13
   CMP-3-deoxy-D-manno-octulosonate + KDO-lipid IV(A) => CMP + H+ + KDO(2)-lipid IV(A)  (cytosol)
   Genes: WP_008709183.1

6. Endotoxin Synthesis (lauroyl transferase), EC 2.3.1.241
   Dodecanoyl-ACP (n-C12:0ACP) + KDO(2)-lipid IV(A) => Acyl carrier protein + KDO(2)-lipid IV(A) with laurate  (cytosol)
   Genes: WP_040769773.1

7. UDP-N-acetylglucosamine acyltransferase, EC 2.3.1.129
   (R)-3-Hydroxytetradecanoyl-[acyl-carrier protein] + UDP-N-acetyl-D-glucosamine <=> Acyl carrier protein + UDP-3-O-(3-hydroxytetradecanoyl)-N-acetylglucosamine  (cytosol)
   Genes: WP_008700230.1 or (WP_008700230.1 and WP_008708273.1)

8. UDP-2-N-acetylglucose-2,3-diamine acyltransferase
   (R)-3-Hydroxytetradecanoyl-[acyl-carrier protein] + UDP-2-N-acetylglucose-2,3-diamine <=> Acyl carrier protein + H+ + UDP-3-N-(3-hydroxytetradecanoyl)-2-N-acetylglucosediamine  (cytosol)

9. UDP-3-N-2-N-acetylglucosediamine deacetylase
   H2O + UDP-3-N-(3-hydroxytetradecanoyl)-2-N-acetylglucosediamine => Acetate + UDP-3-N-(3-hydroxytetradecanoyl)-glucose-2,3-diamine  (cytosol)

10. UDP-3-N-(3-hydroxymyristoyl)glucosediamine 2-N-acyltransferase
   (R)-3-Hydroxytetradecanoyl-[acyl-carrier protein] + UDP-3-N-(3-hydroxytetradecanoyl)-glucose-2,3-diamine => Acyl carrier protein + H+ + UDP-2,3-bis(3-hydroxytetradecanoyl)glucosediamine  (cytosol)
   Genes: WP_008707433.1

11. Lipid A disaccaride synthase (glucosediaminyl)
   2,3-Bis(3-hydroxytetradecanoyl)-beta-D-glucosediamine 1-phosphate + UDP-2,3-bis(3-hydroxytetradecanoyl)glucosediamine => H+ + UDP + Lipid A Disaccharide (glucosediaminyl)  (cytosol)
   Genes: WP_040767700.1

12. Tetraacyldisaccharide 4'kinase (glucosediaminyl)
   ATP + Lipid A Disaccharide (glucosediaminyl) => ADP + H+ + 2,3,2'3'-Tetrakis(beta-hydroxymyristoyl)-D-glucosaminyl-1,6-beta-D-glucosediaminyl 1,4'-bisphosphate  (cytosol)
   Genes: WP_008701612.1

13. 3-deoxy-D-manno-octulosonic acid transferase (glucosediaminyl)
   CMP-3-deoxy-D-manno-octulosonate + 2,3,2'3'-Tetrakis(beta-hydroxymyristoyl)-D-glucosaminyl-1,6-beta-D-glucosediaminyl 1,4'-bisphosphate => CMP + H+ + KDO-lipid IV(A) (glucosediaminyl)  (cytosol)
   Genes: WP_008709183.1

14. 3-deoxy-D-manno-octulosonic acid transferase (glucosediaminyl)
   CMP-3-deoxy-D-manno-octulosonate + KDO-lipid IV(A) (glucosediaminyl) => CMP + H+ + KDO(2)-lipid IV(A) (glucosediaminyl)  (cytosol)
   Genes: WP_008709183.1

15. Endotoxin Synthesis (lauroyl transferase) (glucosediaminyl)
   Dodecanoyl-ACP (n-C12:0ACP) + KDO(2)-lipid IV(A) (glucosediaminyl) => Acyl carrier protein + KDO(2)-lipid IV(A) with laurate (glucosediaminyl)  (cytosol)

16. Endotoxin Synthesis (myristoyl transferase) (glucosediaminyl)
   Myristoyl-ACP (n-C14:0ACP) + KDO(2)-lipid IV(A) with laurate (glucosediaminyl) => Acyl carrier protein + KDO(2)-lipid (A) (glucosediaminyl)  (cytosol)

17. Heptosyltransferase I (LPS core synthesis) (glucosediaminyl)
   ADP-L-glycero-D-manno-heptose + KDO(2)-lipid (A) (glucosediaminyl) => ADP + H+ + Heptosyl-kdo2-lipidA (glucosediaminyl)  (cytosol)
   Genes: WP_008708309.1

18. Heptosyltransferase II (LPS core synthesis) (glucosediaminyl)
   ADP-L-glycero-D-manno-heptose + Heptosyl-kdo2-lipidA (glucosediaminyl) => ADP + H+ + Heptosyl-heptosyl-kdo2-lipidA (glucosediaminyl)  (cytosol)

19. Glucosyltransferase (LPS core synthesis) (glucosediamine) (glucosyl-(1->4Hep1)-heptosyl-(1->3)-heptosyl-(1->5)-kdo2-lipidA)
   UDPglucose + Heptosyl-heptosyl-kdo2-lipidA (glucosediaminyl) => H+ + UDP + Glucosyl-heptosyl-heptosyl-kdo2-lipidA (glucosediamine)  (cytosol)
   Genes: WP_008692749.1

20. Heptosyltransferase (LPS core synthesis) (glucosediamine) (heptosyl-(1->3Hep2)-glucosyl-(1->4Hep1)-heptosyl-(1->3)-heptosyl-(1->5)-kdo2-lipidA)
   ADP-L-glycero-D-manno-heptose + Glucosyl-heptosyl-heptosyl-kdo2-lipidA (glucosediamine) => ADP + H+ + Heptosyl-glucosyl-heptosyl-heptosyl-kdo2-lipidA (glucosediamine)  (cytosol)

21. Geobacter metallireucens modelified lipid A transport via ABC system (periplasm)
   ATP [cytosol] + H2O [cytosol] + Heptosyl-glucosyl-heptosyl-heptosyl-kdo2-lipidA (glucosediamine) [cytosol] => ADP [cytosol] + H+ [cytosol] + Phosphate [cytosol] + Heptosyl-glucosyl-heptosyl-heptosyl-kdo2-lipidA (glucosediamine) [periplasm]
   Genes: WP_008700567.1

22. 4-amino-4-deoxy-L-arabinotransferase (LPS lipid A modification, periplasmic face of membrane))
   Undecaprenyl phosphate-4-amino-4-deoxy-L-arabinose + Heptosyl-glucosyl-heptosyl-heptosyl-kdo2-lipidA (glucosediamine) => Undecaprenyl phosphate + 4-Amino-4-deoxy-L-arabinose modified core oligosaccharide lipid A (G. metallireducens, variant 2)  (periplasm)
   Genes: WP_040770296.1

23. G. metallireducens core lipid A transport via ABC system (periplasm to extracellular)
   ATP [cytosol] + H2O [cytosol] + 4-Amino-4-deoxy-L-arabinose modified core oligosaccharide lipid A (G. metallireducens, variant 2) [periplasm] => ADP [cytosol] + H+ [cytosol] + Phosphate [cytosol] + 4-Amino-4-deoxy-L-arabinose modified core oligosaccharide lipid A (G. metallireducens, variant 2) [extracellular space]

24. Undecaprenyl phosphate transport (cytoplasm to periplasm)
   Undecaprenyl phosphate [periplasm] => Undecaprenyl phosphate [cytosol]

25. Galactosyltransferase LPS O antigen biosynthesis
   Undecaprenyl phosphate + UDPgalactose => UMP + Undecaprenyl-diphosphate-galactose  (cytosol)

26. Rhamnosyl transferase LPS O antigen biosynthesis
   DTDP-L-rhamnose + Undecaprenyl-diphosphate-galactose => DTDP + H+ + Undecaprenyl-diphosphate-galactose-rhamnose  (cytosol)

27. Mannosyl transferase LPS O antigen biosynthesis
   GDP-D-mannose + Undecaprenyl-diphosphate-galactose-rhamnose => GDP + H+ + Undecaprenyl-diphosphate-galactose-rhamnose-mannose  (cytosol)

28. Abequosyl transferase LPS O antigen biosynthesis
   Undecaprenyl-diphosphate-galactose-rhamnose-mannose + CDP-abequose => CDP + H+ + Undecaprenyl diphosphate galactose-rhamnose-mannose-abequose  (cytosol)

29. UDP-N-2,N-3-di-(3-hydroxyacyl)glucosediamine pyrophosphatase
   H2O + UDP-2,3-bis(3-hydroxytetradecanoyl)glucosediamine => 2 H+ + UMP + 2,3-Bis(3-hydroxytetradecanoyl)-beta-D-glucosediamine 1-phosphate  (cytosol)

30. UDP-3-O-acetylglucosamine deacetylase, EC 3.5.1.108
   H2O + UDP-3-O-(3-hydroxytetradecanoyl)-N-acetylglucosamine => Acetate + UDP-3-O-(3-hydroxytetradecanoyl)-D-glucosamine  (cytosol)
   Genes: WP_008700232.1

31. UDP-3-O-(3-hydroxymyristoyl)glucosamine acyltransferase, EC 2.3.1.191
   (R)-3-Hydroxytetradecanoyl-[acyl-carrier protein] + UDP-3-O-(3-hydroxytetradecanoyl)-D-glucosamine => Acyl carrier protein + H+ + UDP-2,3-bis(3-hydroxytetradecanoyl)glucosamine  (cytosol)
   Genes: WP_008707433.1

32. Lipid A disaccaride synthase, EC 2.4.1.182
   2,3-Bis(3-hydroxytetradecanoyl)-beta-D-glucosaminyl 1-phosphate + UDP-2,3-bis(3-hydroxytetradecanoyl)glucosamine => H+ + Lipid A Disaccharide + UDP  (cytosol)
   Genes: WP_040767700.1

33. Tetraacyldisaccharide 4'kinase, EC 2.7.1.130
   ATP + Lipid A Disaccharide => ADP + H+ + 2,3,2'3'-Tetrakis(beta-hydroxymyristoyl)-D-glucosaminyl-1,6-beta-D-glucosamine 1,4'-bisphosphate  (cytosol)
   Genes: WP_008701612.1

34. UDP-sugar hydrolase, EC 3.6.1.54
   H2O + UDP-2,3-bis(3-hydroxytetradecanoyl)glucosamine => 2 H+ + 2,3-Bis(3-hydroxytetradecanoyl)-beta-D-glucosaminyl 1-phosphate + UMP  (cytosol)

35. Endotoxin Synthesis (myristoyl transferase), EC 2.3.1.243
   KDO(2)-lipid IV(A) with laurate + Myristoyl-ACP (n-C14:0ACP) => Acyl carrier protein + KDO(2)-lipid (A)  (cytosol)

36. Heptosyltransferase I (LPS core synthesis), EC 2.4
   ADP-L-glycero-D-manno-heptose + KDO(2)-lipid (A) => ADP + H+ + Heptosyl-kdo2-lipidA  (cytosol)
   Genes: WP_008708309.1

37. Heptosyltransferase II (LPS core synthesis), EC 2
   ADP-L-glycero-D-manno-heptose + Heptosyl-kdo2-lipidA => ADP + H+ + Heptosyl-heptosyl-kdo2-lipidA  (cytosol)

38. Glucosyltransferase (LPS core synthesis) (glucosyl-(1->4Hep1)-heptosyl-(1->3)-heptosyl-(1->5)-kdo2-lipidA)
   Heptosyl-heptosyl-kdo2-lipidA + UDPglucose => H+ + UDP + Glucosyl-heptosyl-heptosyl-kdo2-lipidA  (cytosol)
   Genes: WP_008692749.1

39. Heptosyltransferase (LPS core synthesis) (heptosyl-(1->3Hep2)-glucosyl-(1->4Hep1)-heptosyl-(1->3)-heptosyl-(1->5)-kdo2-lipidA)
   ADP-L-glycero-D-manno-heptose + Glucosyl-heptosyl-heptosyl-kdo2-lipidA => ADP + H+ + Heptosyl-glucosyl-heptosyl-heptosyl-kdo2-lipidA  (cytosol)

40. Geobacter metallireucens modelified lipid A transport via ABC system (periplasm)
   ATP [cytosol] + H2O [cytosol] + Heptosyl-glucosyl-heptosyl-heptosyl-kdo2-lipidA [cytosol] => ADP [cytosol] + H+ [cytosol] + Phosphate [cytosol] + Heptosyl-glucosyl-heptosyl-heptosyl-kdo2-lipidA [periplasm]
   Genes: WP_008700567.1

41. 4-amino-4-deoxy-L-arabinotransferase (LPS lipid A modification, periplasmic face of membrane))
   Undecaprenyl phosphate-4-amino-4-deoxy-L-arabinose + Heptosyl-glucosyl-heptosyl-heptosyl-kdo2-lipidA => Undecaprenyl phosphate + 4-Amino-4-deoxy-L-arabinose modified core oligosaccharide lipid A (G. metallireducens, variant 1)  (periplasm)
   Genes: WP_040770296.1

42. G. metallireducens core lipid A transport via ABC system (periplasm to extracellular)
   ATP [cytosol] + H2O [cytosol] + 4-Amino-4-deoxy-L-arabinose modified core oligosaccharide lipid A (G. metallireducens, variant 1) [periplasm] => ADP [cytosol] + H+ [cytosol] + Phosphate [cytosol] + 4-Amino-4-deoxy-L-arabinose modified core oligosaccharide lipid A (G. metallireducens, variant 1) [extracellular space]

43. Lipid A transport via ABC system (periplasm)
   ATP [cytosol] + H2O [cytosol] + KDO(2)-lipid (A) [cytosol] => ADP [cytosol] + H+ [cytosol] + Phosphate [cytosol] + KDO(2)-lipid (A) [periplasm]
   Genes: WP_008700567.1

44. Phosphoethanolamine transferase (c-C16:1)
   KDO(2)-lipid (A) + Phosphatidylethanolamine (dihexadec-9enoyl, n-C16:1) => 1,2-Diacyl-sn-glycerol (dihexadec-9-enoyl, n-C16:1) + Phosphoethanolamine KDO(2)-lipid (A)  (periplasm)

45. Phosphoethanolamine lipid A transport via vector (periplasm to extracellular)
   Phosphoethanolamine KDO(2)-lipid (A) [periplasm] => Phosphoethanolamine KDO(2)-lipid (A) [extracellular space]

46. Phosphoethanolamine transferase (c-C16:1)
   KDO(2)-lipid (A) + Phosphatidylethanolamine (dioctadec-11-enoyl, n-C18:1) => 1,2-Diacyl-sn-glycerol (dioctadec-11-enoyl, n-C18:1) + Phosphoethanolamine KDO(2)-lipid (A)  (periplasm)

47. Sedoheptulose 7-phosphate isomerase, EC 5.3.1.28
   Sedoheptulose 7-phosphate => D-Glycero-D-manno-heptose 7-phosphate  (cytosol)
   Genes: WP_008695885.1

48. D-glycero-D-manno-heptose 7-phosphate kinase
   ATP + D-Glycero-D-manno-heptose 7-phosphate => ADP + D-Glycero-D-manno-heptose 1,7-bisphosphate + H+  (cytosol)
   Genes: WP_040763395.1

49. D-glycero-D-manno-heptose 1,7-bisphosphate phosphatase
   D-Glycero-D-manno-heptose 1,7-bisphosphate + H2O => D-Glycero-D-manno-heptose 1-phosphate + Phosphate  (cytosol)
   Genes: WP_008703091.1

50. D-glycero-D-manno-hepose 1-phosphate adenyltransferase, EC 2.7.7.70
   ATP + D-Glycero-D-manno-heptose 1-phosphate + H+ => ADP-D-glycero-D-manno-heptose + Diphosphate  (cytosol)
   Genes: WP_040763395.1

51. ADP-D-glycero-D-manno-heptose epimerase, EC 5.1.3.20
   ADP-D-glycero-D-manno-heptose => ADP-L-glycero-D-manno-heptose  (cytosol)

52. UDP-N-acetylglucosamine 3-dehydrogenase, NAD-dependent
   NAD+ + UDP-N-acetyl-D-glucosamine <=> H+ + NADH + UDP-2-acetamido-2-deoxy-alpha-D-ribo-hexopyranos-3-ulose  (cytosol)
   Genes: WP_008700229.1

53. UDP-2-acetamido-2-deoxy-alpha-D-ribo-hexopyranos-3-ulose 3-aminotransferase
   L-Glutamate + UDP-2-acetamido-2-deoxy-alpha-D-ribo-hexopyranos-3-ulose <=> 2-Oxoglutarate + UDP-2-N-acetylglucose-2,3-diamine  (cytosol)
   Genes: WP_008699630.1

54. UDP-4''-ketopentose:UDP-4-amino-4-deoxy-L-arabinose aminotransferase, EC 2.6.1.87
   L-Glutamate + UDP-4-keto-pyranose <=> 2-Oxoglutarate + Uridine 5''-diphospho-{beta}-4-deoxy-4-amino-L-arabinose  (cytosol)
   Genes: WP_008700243.1 or WP_008707603.1 or WP_008709261.1

55. UDP-glucuronate C-4'' decarboxylase, EC 1.1.1.305
   NAD+ + UDP-D-glucuronate => CO2 + NADH + UDP-4-keto-pyranose  (cytosol)

56. Transport (cytoplasm to periplasm)
   Undecaprenyl phosphate-4-amino-4-deoxy-L-arabinose [cytosol] => Undecaprenyl phosphate-4-amino-4-deoxy-L-arabinose [periplasm]